(R)-pantothenate biosynthesis in Halodesulfovibrio marinisediminis DSM 17456

Class: Cofactor biosynthesis. Proteins placed by automatic annotation (unreviewed entries).

Sub-pathway: (R)-pantoate from 3-methyl-2-oxobutanoate
Step 1 of 2: 3-methyl-2-oxobutanoate hydroxymethyltransferase (EC 2.1.2.11). Genes: panB (SAMN02745161_2813, A0A1N6IJP9)
  (6R)-5,10-methylene-5,6,7,8-tetrahydrofolate + 3-methyl-2-oxobutanoate + H2O = 2-dehydropantoate + (6S)-5,6,7,8-tetrahydrofolate [RHEA:11824]

Sub-pathway: (R)-pantothenate from (R)-pantoate and beta-alanine
Step 1 of 1: pantoate--beta-alanine ligase (AMP-forming) (EC 6.3.2.1). Genes: panC (SAMN02745161_0208, A0A1N6DJB5)
  (R)-pantoate + beta-alanine + ATP = (R)-pantothenate + AMP + diphosphate + H(+) [RHEA:10912]
